One subsystem of AGORA2 Mageeibacillus indolicus 0009 5, a genome-scale metabolic model of Mageeibacillus indolicus 0009 5, version 2.01: 9 reactions and 4 genes.
Reactions are grouped by the subsystem they have in other AGORA2 strains.

1. dihydrofolate synthase, EC 6.3.2.12
   ATP + Dihydropteroate + L-glutamate → ADP + 7,8-Dihydrofolate + H+ + phosphate  (cytoplasm)
   Genes: HMPREF1632_RS01270 and HMPREF1632_RS01270

2. dihydrofolate reductase, EC 1.5.1.3
   7,8-Dihydrofolate + NADP+ ⇌ Folate + NADPH  (cytoplasm)
   Genes: HMPREF1632_RS02290

3. Dihydrofolate Reductase, EC 1.5.1.3
   7,8-Dihydrofolate + H+ + NADPH ⇌ NADP+ + 5,6,7,8-Tetrahydrofolate  (cytoplasm)
   Genes: HMPREF1632_RS02290

4. TetrahydrofolateL-glutamate gamma-ligase (ADP-forming), EC 6.3.2.17
   ATP + L-glutamate + 5,6,7,8-Tetrahydrofolate → ADP + H+ + phosphate + Tetrahydrofolyl-[Glu](2)  (cytoplasm)
   Genes: HMPREF1632_RS01270 and HMPREF1632_RS01270

5. Formate-Tetrahydrofolate Ligase, EC 6.3.2.17
   ATP + Formate + 5,6,7,8-Tetrahydrofolate → 10-Formyltetrahydrofolate + ADP + phosphate  (cytoplasm)
   Genes: HMPREF1632_RS02465

6. Folylpolyglutamate Synthetase (10Fthf), EC 6.3.2.17
   10-Formyltetrahydrofolate + ATP + 4 L-glutamate → 10-formyltetrahydrofolate-[Glu](5) + ADP + 3 H2O + H+ + phosphate  (cytoplasm)
   Genes: HMPREF1632_RS01270 and HMPREF1632_RS01270

7. Methenyltetrahydrofolate Cyclohydrolase, EC 3.5.4.9
   H2O + 5,10-Methenyltetrahydrofolate ⇌ 10-Formyltetrahydrofolate + H+  (cytoplasm)
   Genes: HMPREF1632_RS02465 or (HMPREF1632_RS03130 and HMPREF1632_RS03130)

8. methylenetetrahydrofolate reductase NADPH2, EC 1.5.1.20
   5-Methyltetrahydrofolate + NADP+ ⇌ 2 H+ + 5,10-Methylenetetrahydrofolate + NADPH  (cytoplasm)

9. Methylenetetrahydrofolate Dehydrogenase (NADP), EC 1.5.1.5
   5,10-Methylenetetrahydrofolate + NADP+ ⇌ 5,10-Methenyltetrahydrofolate + NADPH  (cytoplasm)
   Genes: HMPREF1632_RS03130 and HMPREF1632_RS03130

Subsystem: Folate metabolism